One subsystem of AGORA2 Treponema succinifaciens DSM 2489, a genome-scale metabolic model of Treponema succinifaciens DSM 2489, version 2.01: 248 reactions (part 1 of 2).

- meso-2,6-Diaminoheptanedioate [extracellular space] <=> meso-2,6-Diaminoheptanedioate [periplasm]. meso-2,6-Diaminoheptanedioate diffusion extracellular to periplasm, no gene assigned.
- meso-2,6-Diaminoheptanedioate [periplasm] + proton [periplasm] <=> meso-2,6-Diaminoheptanedioate [cytosol] + proton [cytosol]. meso-2,6-Diaminoheptanedioate transport via proton symport, reversible, periplasmatic, no gene assigned.
- 4-hydroxybenzoate [extracellular space] <=> 4-hydroxybenzoate [periplasm]. 4-hydroxybenzoate diffusion extracellular to periplasm, no gene assigned.
- 4-hydroxybenzoate [periplasm] + proton [periplasm] <=> 4-hydroxybenzoate [cytosol] + proton [cytosol]. 4-Hydroxybenzoate transport via proton symport, periplasmatic, no gene assigned.
- 7-Aminoclonazepam [extracellular space] <=> 7-Aminoclonazepam [periplasm]. 7-Aminoclonazepam diffusion extracellular to periplasm, no gene assigned.
- 7-Aminoclonazepam [periplasm] <=> 7-Aminoclonazepam [cytosol]. 7-Aminoclonazepam transport, reversible, hypothetical reaction, periplasmatic, no gene assigned.
- N-acetyl-D-glucosamine [extracellular space] <=> N-acetyl-D-glucosamine [periplasm]. N-acetyl-D-glucosamine diffusion extracellular to periplasm, no gene assigned.
- N-acetyl-D-glucosamine [periplasm] + Phosphoenolpyruvate [cytosol] => N-acetyl-D-glucosamine 6-phosphate(2-) [cytosol] + Pyruvate [cytosol]. N-Acetyl-D-glucosamine transport via PEP:Pyr PTS, periplasmatic, no gene assigned.
- (R)-Acetoin [extracellular space] <=> (R)-Acetoin [periplasm]. (R)-Acetoin diffusion extracellular to periplasm, no gene assigned.
- (R)-Acetoin [periplasm] <=> (R)-Acetoin [cytosol]. R acetoin diffusion, periplasmatic, no gene assigned.
- Acetate [extracellular space] <=> Acetate [periplasm]. acetate diffusion extracellular to periplasm, no gene assigned.
- Acetate [periplasm] <=> Acetate [cytosol]. acetate transporter, periplasmatic, no gene assigned.
- L-alanyl-L-aspartate [extracellular space] <=> L-alanyl-L-aspartate [periplasm]. L-alanyl-L-aspartate diffusion extracellular to periplasm, no gene assigned.
- L-alanyl-L-aspartate [periplasm] + ATP [cytosol] + Water [cytosol] => ADP [cytosol] + L-alanyl-L-aspartate [cytosol] + proton [cytosol] + hydrogenphosphate [cytosol]. L-alanyl-L-aspartate transport via ABC system, periplasmatic, no gene assigned.
- L-alanyl-L-glutamine [extracellular space] <=> L-alanyl-L-glutamine [periplasm]. L-alanyl-L-glutamine diffusion extracellular to periplasm, no gene assigned.
- L-alanyl-L-glutamine [periplasm] + ATP [cytosol] + Water [cytosol] => ADP [cytosol] + L-alanyl-L-glutamine [cytosol] + proton [cytosol] + hydrogenphosphate [cytosol]. L-alanyl-L-glutamine transport via ABC system, periplasmatic, no gene assigned.
- L-alanyl-L-glutamate [extracellular space] <=> L-alanyl-L-glutamate [periplasm]. L-alanyl-L-glutamate diffusion extracellular to periplasm, no gene assigned.
- L-alanyl-L-glutamate [periplasm] + ATP [cytosol] + Water [cytosol] => ADP [cytosol] + L-alanyl-L-glutamate [cytosol] + proton [cytosol] + hydrogenphosphate [cytosol]. L-alanyl-L-glutamate transport via ABC system, periplasmatic, no gene assigned.
- L-alanylglycine [extracellular space] <=> L-alanylglycine [periplasm]. L-alanylglycine diffusion extracellular to periplasm, no gene assigned.
- L-alanylglycine [periplasm] + ATP [cytosol] + Water [cytosol] => ADP [cytosol] + L-alanylglycine [cytosol] + proton [cytosol] + hydrogenphosphate [cytosol]. L-alanylglycine transport via ABC system, periplasmatic, no gene assigned.
- L-alanyl-L-histidine [extracellular space] <=> L-alanyl-L-histidine [periplasm]. L-alanyl-L-histidine diffusion extracellular to periplasm, no gene assigned.
- L-alanyl-L-histidine [periplasm] + ATP [cytosol] + Water [cytosol] => ADP [cytosol] + L-alanyl-L-histidine [cytosol] + proton [cytosol] + hydrogenphosphate [cytosol]. L-alanyl-L-histidine transport via ABC system, periplasmatic, no gene assigned.
- L-alanyl-L-leucine [extracellular space] <=> L-alanyl-L-leucine [periplasm]. L-alanyl-L-leucine diffusion extracellular to periplasm, no gene assigned.
- L-alanyl-L-leucine [periplasm] + ATP [cytosol] + Water [cytosol] => ADP [cytosol] + L-alanyl-L-leucine [cytosol] + proton [cytosol] + hydrogenphosphate [cytosol]. L-alanyl-L-leucine transport via ABC system, periplasmatic, no gene assigned.
- L-alanyl-L-threonine [extracellular space] <=> L-alanyl-L-threonine [periplasm]. L-alanyl-L-threonine diffusion extracellular to periplasm, no gene assigned.
- L-alanyl-L-threonine [periplasm] + ATP [cytosol] + Water [cytosol] => ADP [cytosol] + L-alanyl-L-threonine [cytosol] + proton [cytosol] + hydrogenphosphate [cytosol]. L-alanyl-L-threonine transport via ABC system, periplasmatic, no gene assigned.
- D-alanine [extracellular space] <=> D-alanine [periplasm]. D-alanine diffusion extracellular to periplasm, no gene assigned.
- D-alanine [periplasm] + proton [periplasm] <=> D-alanine [cytosol] + proton [cytosol]. D-Alanine Transport via Proton Symport, periplasmatic, no gene assigned.
- L-alanine [extracellular space] <=> L-alanine [periplasm]. L-alanine diffusion extracellular to periplasm, no gene assigned.
- L-alanine [periplasm] + proton [periplasm] <=> L-alanine [cytosol] + proton [cytosol]. L-Alanine Reversible Transport via Proton Symport, periplasmatic, no gene assigned.
- 7-Amino Nitrozepam [extracellular space] <=> 7-Amino Nitrozepam [periplasm]. 7-Amino Nitrozepam diffusion extracellular to periplasm, no gene assigned.
- 7-Amino Nitrozepam [periplasm] <=> 7-Amino Nitrozepam [cytosol]. 7-Amino Nitrozepam transport, reversible, hypothetical reaction, periplasmatic, no gene assigned.
- D-Arabinose [extracellular space] <=> D-Arabinose [periplasm]. D-Arabinose diffusion extracellular to periplasm, no gene assigned.
- D-Arabinose [periplasm] + proton [periplasm] <=> D-Arabinose [cytosol] + proton [cytosol]. D-Arabinose transport via proton symport, periplasmatic, no gene assigned.
- L-arabinose [extracellular space] <=> L-arabinose [periplasm]. L-arabinose diffusion extracellular to periplasm, no gene assigned.
- L-arabinose [periplasm] + ATP [cytosol] + Water [cytosol] => ADP [cytosol] + L-arabinose [cytosol] + proton [cytosol] + hydrogenphosphate [cytosol]. L-arabinose transport via ABC system, periplasmatic (EC 3.6.3.17), no gene assigned.
- Arbutin [extracellular space] <=> Arbutin [periplasm]. Arbutin diffusion extracellular to periplasm, no gene assigned.
- Arbutin [periplasm] + Phosphoenolpyruvate [cytosol] => Arbutin 6-phosphate [cytosol] + Pyruvate [cytosol]. arbutin transport via PEP:Pyr PTS, periplasmatic, no gene assigned.
- chenodeoxycholate [extracellular space] <=> chenodeoxycholate [periplasm]. chenodeoxycholate diffusion extracellular to periplasm, no gene assigned.
- calcium(2+) [extracellular space] <=> calcium(2+) [periplasm]. calcium(2+) diffusion extracellular to periplasm (EC 3.6.3.8), no gene assigned.
- calcium(2+) [periplasm] + proton [cytosol] => calcium(2+) [cytosol] + proton [periplasm]. Calcium transport via proton antiport, irreversible, periplasmatic, no gene assigned.
- ATP [cytosol] + Cadmium [cytosol] + Water [cytosol] => ADP [cytosol] + Cadmium [periplasm] + proton [cytosol] + hydrogenphosphate [cytosol]. cadmium transport out via ABC system, periplasmatic, no gene assigned.
- Cadmium [extracellular space] <=> Cadmium [periplasm]. Cadmium diffusion extracellular to periplasm, no gene assigned.
- cellobiose [extracellular space] <=> cellobiose [periplasm]. cellobiose diffusion extracellular to periplasm, no gene assigned.
- ATP [cytosol] + cellobiose [periplasm] + Water [cytosol] => ADP [cytosol] + cellobiose [cytosol] + proton [cytosol] + hydrogenphosphate [cytosol]. Cellobiose transport via ATP transporter, periplasmatic, no gene assigned.
- L-cysteinylglycine [extracellular space] <=> L-cysteinylglycine [periplasm]. L-cysteinylglycine diffusion extracellular to periplasm, no gene assigned.
- ATP [cytosol] + L-cysteinylglycine [periplasm] + Water [cytosol] => ADP [cytosol] + L-cysteinylglycine [cytosol] + proton [cytosol] + hydrogenphosphate [cytosol]. L-cysteinylglycine transport via ABC system, periplasmatic, no gene assigned.
- Chloramphenicol [extracellular space] <=> Chloramphenicol [periplasm]. Chloramphenicol diffusion extracellular to periplasm, no gene assigned.
- Chloramphenicol [periplasm] <=> Chloramphenicol [cytosol]. Chloramphenicol transport, reversible, hypothetical reaction, periplasmatic, no gene assigned.
- Cholate [extracellular space] <=> Cholate [periplasm]. Cholate diffusion extracellular to periplasm, no gene assigned.
- chorismate [extracellular space] <=> chorismate [periplasm]. chorismate diffusion extracellular to periplasm, no gene assigned.
- chorismate [periplasm] + proton [periplasm] <=> chorismate [cytosol] + proton [cytosol]. chorismate transport in/out via proton symport, periplasmatic, no gene assigned.
- Citrate [extracellular space] <=> Citrate [periplasm]. Citrate diffusion extracellular to periplasm, no gene assigned.
- Citrate [periplasm] + proton [periplasm] => Citrate [cytosol] + proton [cytosol]. citrate transport in via proton symport, periplasmatic, no gene assigned.
- Chloride [extracellular space] <=> Chloride [periplasm]. Chloride diffusion extracellular to periplasm, no gene assigned.
- Chloride [periplasm] <=> Chloride [cytosol]. Major Facilitator(MFS) TCDB:2.A.1.14.6, periplasmatic, no gene assigned.
- Carbon dioxide [extracellular space] <=> Carbon dioxide [periplasm]. carbon dioxide diffusion extracellular to periplasm, no gene assigned.
- Carbon dioxide [periplasm] <=> Carbon dioxide [cytosol]. CO2 Transporter via Diffusion, periplasmatic, no gene assigned.
- Co2+ [extracellular space] <=> Co2+ [periplasm]. Co2+ diffusion extracellular to periplasm, no gene assigned.
- Co2+ [cytosol] <=> Co2+ [periplasm]. cobalt transport in/out via permease (no H+), periplasmatic, no gene assigned.
- Cu2+ [extracellular space] <=> Cu2+ [periplasm]. Cu2+ diffusion extracellular to periplasm, no gene assigned.
- ATP [cytosol] + Cu2+ [periplasm] + Water [cytosol] => ADP [cytosol] + Cu2+ [cytosol] + proton [cytosol] + hydrogenphosphate [cytosol]. Copper transport via ABC system, periplasmatic, no gene assigned.
- ATP [cytosol] + Cu2+ [cytosol] + Water [cytosol] => ADP [cytosol] + Cu2+ [periplasm] + proton [cytosol] + hydrogenphosphate [cytosol]. Copper export via ATPase, periplasmatic, no gene assigned.
- Clonazepam [extracellular space] <=> Clonazepam [periplasm]. Clonazepam diffusion extracellular to periplasm, no gene assigned.
- Clonazepam [periplasm] <=> Clonazepam [cytosol]. Clonazepam transport, reversible, hypothetical reaction, periplasmatic, no gene assigned.
- deoxycholic acid [extracellular space] <=> deoxycholic acid [periplasm]. deoxycholic acid diffusion extracellular to periplasm, no gene assigned.
- Dextran 40, 1,6-alpha-D-Glucan [extracellular space] <=> Dextran 40, 1,6-alpha-D-Glucan [periplasm]. Dextran 40, 1,6-alpha-D-Glucan diffusion extracellular to periplasm, no gene assigned.
- Gemcitabine [extracellular space] <=> Gemcitabine [periplasm]. Gemcitabine diffusion extracellular to periplasm, no gene assigned.
- ATP [cytosol] + Gemcitabine [periplasm] + Water [cytosol] => ADP [cytosol] + Gemcitabine [cytosol] + proton [cytosol] + hydrogenphosphate [cytosol]. Gemcitabine (2,2-difluorodeoxycytidine) Purine nucleoside ABC transporter, periplasmatic, no gene assigned.
- 2,2-Difluorodeoxyuridine [cytosol] => 2,2-Difluorodeoxyuridine [periplasm]. 2,2-Difluorodeoxyuridine export, periplasmatic, no gene assigned.
- 2,2-Difluorodeoxyuridine [extracellular space] <=> 2,2-Difluorodeoxyuridine [periplasm]. 2,2-Difluorodeoxyuridine diffusion extracellular to periplasm, no gene assigned.
- glycochenodeoxycholate [extracellular space] <=> glycochenodeoxycholate [periplasm]. glycochenodeoxycholate diffusion extracellular to periplasm, no gene assigned.
- Fe2+ [extracellular space] <=> Fe2+ [periplasm]. Fe2+ diffusion extracellular to periplasm, no gene assigned.
- ATP [cytosol] + Fe2+ [periplasm] + Water [cytosol] => ADP [cytosol] + Fe2+ [cytosol] + proton [cytosol] + hydrogenphosphate [cytosol]. iron (II) transport via ABC system, periplasmatic, no gene assigned.
- Fe3+ [extracellular space] <=> Fe3+ [periplasm]. Fe3+ diffusion extracellular to periplasm, no gene assigned.
- ATP [cytosol] + Fe3+ [periplasm] + Water [cytosol] => ADP [cytosol] + Fe3+ [cytosol] + proton [cytosol] + hydrogenphosphate [cytosol]. iron (III) transport via ABC system, periplasmatic (EC 3.6.3.30), no gene assigned.
- Folate [extracellular space] <=> Folate [periplasm]. Folate diffusion extracellular to periplasm, no gene assigned.
- Folate [periplasm] + proton [periplasm] <=> Folate [cytosol] + proton [cytosol]. FOLt, periplasmatic, no gene assigned.
- Formate [extracellular space] <=> Formate [periplasm]. Formate diffusion extracellular to periplasm, no gene assigned.
- Formate [periplasm] + proton [periplasm] <=> Formate [cytosol] + proton [cytosol]. formate transport in via proton symport, periplasmatic, no gene assigned.
- D-Fructose [extracellular space] <=> D-Fructose [periplasm]. D-Fructose diffusion extracellular to periplasm, no gene assigned.
- D-Fructose [periplasm] + Phosphoenolpyruvate [cytosol] => D-Fructose 1-phosphate [cytosol] + Pyruvate [cytosol]. D-fructose transport via PEP:Pyr PTS, periplasmatic, no gene assigned.
- Fumarate [extracellular space] <=> Fumarate [periplasm]. Fumarate diffusion extracellular to periplasm, no gene assigned.
- Fumarate [periplasm] + proton [periplasm] => Fumarate [cytosol] + proton [cytosol]. fumarate irreversible transport via symport, periplasmatic, no gene assigned.
- galactitol [extracellular space] <=> galactitol [periplasm]. galactitol diffusion extracellular to periplasm, no gene assigned.
- galactitol [periplasm] + Phosphoenolpyruvate [cytosol] => Galactitol 1-phosphate [cytosol] + Pyruvate [cytosol]. Galactitol transport via PEP:Pyr PTS, periplasmatic, no gene assigned.
- D-Galactose [extracellular space] <=> D-Galactose [periplasm]. D-Galactose diffusion extracellular to periplasm, no gene assigned.
- ATP [cytosol] + D-Galactose [periplasm] + Water [cytosol] => ADP [cytosol] + D-Galactose [cytosol] + proton [cytosol] + hydrogenphosphate [cytosol]. D-galactose transport via ABC system, periplasmatic (EC 3.6.3.17), no gene assigned.
- D-Galactose [periplasm] <=> D-Galactose [cytosol]. Galactose Transport (Uniport), periplasmatic, no gene assigned.
- D-Glucosamine [extracellular space] <=> D-Glucosamine [periplasm]. D-Glucosamine diffusion extracellular to periplasm, no gene assigned.
- D-Glucosamine [periplasm] + Phosphoenolpyruvate [cytosol] => D-Glucosamine 6-phosphate [cytosol] + Pyruvate [cytosol]. D-glucosamine transport via PEP:Pyr PTS, periplasmatic, no gene assigned.
- glycocholate [extracellular space] <=> glycocholate [periplasm]. Glycocholate diffusion extracellular to periplasm, no gene assigned.
- D-glucose [extracellular space] <=> D-glucose [periplasm]. D-glucose diffusion extracellular to periplasm, no gene assigned.
- ATP [cytosol] + D-glucose [periplasm] + Water [cytosol] => ADP [cytosol] + D-glucose [cytosol] + proton [cytosol] + hydrogenphosphate [cytosol]. D-glucose transport via ABC system, periplasmatic (EC 3.6.3.17), no gene assigned.
- D-glucose [periplasm] + Phosphoenolpyruvate [cytosol] => D-Glucose 6-phosphate [cytosol] + Pyruvate [cytosol]. D-glucose transport via PEP:Pyr PTS, periplasmatic, no gene assigned.
- L-glutamine [extracellular space] <=> L-glutamine [periplasm]. L-glutamine diffusion extracellular to periplasm, no gene assigned.
- L-glutamine [periplasm] + proton [periplasm] <=> L-glutamine [cytosol] + proton [cytosol]. L-glutamine reversible transport via proton symport, periplasmatic, no gene assigned.
- Glycyl-L-asparagine [extracellular space] <=> Glycyl-L-asparagine [periplasm]. Glycyl-L-asparagine diffusion extracellular to periplasm, no gene assigned.
- ATP [cytosol] + Glycyl-L-asparagine [periplasm] + Water [cytosol] => ADP [cytosol] + Glycyl-L-asparagine [cytosol] + proton [cytosol] + hydrogenphosphate [cytosol]. Glycyl-L-asparagine transport via ABC system, periplasmatic, no gene assigned.
- Glycyl-L-aspartate [extracellular space] <=> Glycyl-L-aspartate [periplasm]. Glycyl-L-aspartate diffusion extracellular to periplasm, no gene assigned.
- ATP [cytosol] + Glycyl-L-aspartate [periplasm] + Water [cytosol] => ADP [cytosol] + Glycyl-L-aspartate [cytosol] + proton [cytosol] + hydrogenphosphate [cytosol]. Glycyl-L-aspartate transport via ABC system, periplasmatic, no gene assigned.
- Gly-Cys [extracellular space] <=> Gly-Cys [periplasm]. Gly-Cys diffusion extracellular to periplasm, no gene assigned.
- ATP [cytosol] + Gly-Cys [periplasm] + Water [cytosol] => ADP [cytosol] + Gly-Cys [cytosol] + proton [cytosol] + hydrogenphosphate [cytosol]. Gly-Cys ABC transporter, periplasmatic, no gene assigned.
- Glycyl-L-glutamine [extracellular space] <=> Glycyl-L-glutamine [periplasm]. Glycyl-L-glutamine diffusion extracellular to periplasm, no gene assigned.
- ATP [cytosol] + Glycyl-L-glutamine [periplasm] + Water [cytosol] => ADP [cytosol] + Glycyl-L-glutamine [cytosol] + proton [cytosol] + hydrogenphosphate [cytosol]. Glycyl-L-glutamine transport via ABC system, periplasmatic, no gene assigned.
- Glycyl-L-glutamate [extracellular space] <=> Glycyl-L-glutamate [periplasm]. Glycyl-L-glutamate diffusion extracellular to periplasm, no gene assigned.
- ATP [cytosol] + Glycyl-L-glutamate [periplasm] + Water [cytosol] => ADP [cytosol] + Glycyl-L-glutamate [cytosol] + proton [cytosol] + hydrogenphosphate [cytosol]. Glycyl-L-glutamate transport via ABC system, periplasmatic, no gene assigned.
- Glycylleucine [extracellular space] <=> Glycylleucine [periplasm]. Glycylleucine diffusion extracellular to periplasm, no gene assigned.
- Glycylleucine [periplasm] + proton [periplasm] => Glycylleucine [cytosol] + proton [cytosol]. Transport of Glycylleucine by the Apical Pept1 Amino Acid Transporters, periplasmatic, no gene assigned.
- Glycyl-L-methionine [extracellular space] <=> Glycyl-L-methionine [periplasm]. Glycyl-L-methionine diffusion extracellular to periplasm, no gene assigned.
- ATP [cytosol] + Glycyl-L-methionine [periplasm] + Water [cytosol] => ADP [cytosol] + Glycyl-L-methionine [cytosol] + proton [cytosol] + hydrogenphosphate [cytosol]. Glycyl-L-methionine transport via ABC system, periplasmatic, no gene assigned.
- Glycylphenylalanine [extracellular space] <=> Glycylphenylalanine [periplasm]. Glycylphenylalanine diffusion extracellular to periplasm, no gene assigned.
- ATP [cytosol] + Glycylphenylalanine [periplasm] + Water [cytosol] => ADP [cytosol] + Glycylphenylalanine [cytosol] + proton [cytosol] + hydrogenphosphate [cytosol]. Glycyl-L-phenylalanine transport via ABC system, periplasmatic, no gene assigned.
- Glycylproline [extracellular space] <=> Glycylproline [periplasm]. Glycylproline diffusion extracellular to periplasm, no gene assigned.
- ATP [cytosol] + Glycylproline [periplasm] + Water [cytosol] => ADP [cytosol] + Glycylproline [cytosol] + proton [cytosol] + hydrogenphosphate [cytosol]. Glycyl-L-proline transport via ABC system, periplasmatic, no gene assigned.
- Glycyl-L-tyrosine [extracellular space] <=> Glycyl-L-tyrosine [periplasm]. Glycyl-L-tyrosine diffusion extracellular to periplasm, no gene assigned.
- ATP [cytosol] + Glycyl-L-tyrosine [periplasm] + Water [cytosol] => ADP [cytosol] + Glycyl-L-tyrosine [cytosol] + proton [cytosol] + hydrogenphosphate [cytosol]. Glycyl-L-tyrosine transport via ABC system, periplasmatic, no gene assigned.
- Glycine [extracellular space] <=> Glycine [periplasm]. Glycine diffusion extracellular to periplasm, no gene assigned.
- Water [extracellular space] <=> Water [periplasm]. Water diffusion extracellular to periplasm, no gene assigned.
- Water [periplasm] <=> Water [cytosol]. H2O Transport via Diffusion, periplasmatic, no gene assigned.
- ATP [cytosol] + Water [cytosol] + Hg2+ [cytosol] => ADP [cytosol] + proton [cytosol] + Hg2+ [periplasm] + hydrogenphosphate [cytosol]. Mercury (Hg+2) ABC transporter, periplasmatic, no gene assigned.
- Hg2+ [extracellular space] <=> Hg2+ [periplasm]. Hg2+ diffusion extracellular to periplasm, no gene assigned.
- L-histidine [extracellular space] <=> L-histidine [periplasm]. L-histidine diffusion extracellular to periplasm, no gene assigned.
- proton [periplasm] + L-histidine [periplasm] <=> proton [cytosol] + L-histidine [cytosol]. L-histidine reversible transport via proton symport, periplasmatic, no gene assigned.

Subsystem: Transport, periplasmatic